CTP biosynthesis via salvage pathway in Pelolinea submarina

Class: Pyrimidine metabolism. Proteins placed by automatic annotation (unreviewed entries).

Sub-pathway: CTP from cytidine
Step 1 of 3: uridine/cytidine kinase (EC 2.7.1.48). Genes: udk (DFR64_0068, A0A347ZV67)
  cytidine + ATP = CMP + ADP + H(+) [RHEA:24674]
  uridine + ATP = UMP + ADP + H(+) [RHEA:16825]
